7-cyano-7-deazaguanine biosynthesis in Methanofollis liminatans DSM 4140

Class: Purine metabolism. Proteins placed by automatic annotation (unreviewed entries).

Member: 7-carboxy-7-deazaguanine synthase (EC 4.3.99.3). Genes: queE (Metli_0350, J1ANB2)
  6-carboxy-5,6,7,8-tetrahydropterin + H(+) = 7-carboxy-7-carbaguanine + NH4(+) [RHEA:27974]
Member: 7-cyano-7-deazaguanine synthase (EC 6.3.4.20). Genes: queC (Metli_0349, J1L023)
  7-carboxy-7-carbaguanine + NH4(+) + 2 ATP = 7-cyano-7-carbaguanine + 2 AMP + 2 diphosphate + 2 H(+) [RHEA:27982]
